SLC8A1
Organism: Homo sapiens
Evidence: text mining, prediction, high-throughput screens or automatic expansion of pathway diagrams; not curated as such by hand
Identifier: P32418
Protein name: Sodium/calcium exchanger 1

Text-mined or predicted regulation:
Transcription factors without a cited paper, each regulates transcription of SLC8A1: AHR, ARNT, ASCL1, BACH2, BMAL1, BRF2, CDX2, CEBPB, CLOCK, EOMES, FOS, FOSL2, FOXA2, FOXO1, GRHL2, LHX2, MAFB, MEF2B, MYOD1, NANOG, NCOA3, NME2, OTX2, PAX6, PAX8, PBX3, POU2F1, POU4F2, POU5F1, RUNX2, SATB1, SIX2, SMAD3, SOX11, TCF12, TEAD1, TEAD4, TERF1, TP73, TWIST1, XBP1, ZNF750, ZNF92 [ReMap, DoRothEA confidence D]; CEBPA, FOXA1, GATA3, SOX2, SPI1, STAT1 [PAZAR, ReMap, DoRothEA confidence B]; CTCF, GATA2, HNF4A, PRDM14, TAL1, TFAP2C [PAZAR, DoRothEA confidence D]; EBF1, NR3C1 [ARACNe-GTEx, ReMap, DoRothEA confidence C]; MAFF, PDX1 [JASPAR, ReMap, DoRothEA confidence C]; MAFK [HOCOMOCO, JASPAR, ReMap, DoRothEA confidence C]; MEIS1, PPARG [HOCOMOCO, ReMap, DoRothEA confidence C]; MITF [ARACNe-GTEx, PAZAR, ReMap, DoRothEA confidence B]